# RNA processing > RNA modification > thiolation > CTU1-URM1 pathway > mercaptopyruvate sulfurtransferase (MST/RDH)

Organism: Ceratophyllum demersum
Source: MapMan bin assignment (PLAZA 5.0)

Genes assigned to this bin (2):
- CDE02G0962
- CDE06G2006

Identifier: 16.5.5.1.1
Parent bin: RNA processing > RNA modification > thiolation > CTU1-URM1 pathway
